Histidine metabolism in Denitrovibrio acetiphilus DSM 12809
Subsystem of EMBL GEMs Denitrovibrio acetiphilus DSM 12809, a genome-scale metabolic model of Denitrovibrio acetiphilus DSM 12809. It holds 9 reactions and 10 genes.
The model file names no subsystems; reactions are grouped by the subsystem or pathway that their identifiers have in BiGG, VMH, KEGG or MetaCyc, so a group may be only a fragment of its pathway.

1. Histidinol-phosphatase, EC 3.1.3.15
   H2O + L-Histidinol phosphate => L-Histidinol + Phosphate  (cytosol)
   Genes: WP_013010454.1

2. Histidinol dehydrogenase, EC 1.1.1.23
   H2O + L-Histidinol + 2 NAD+ => 3 H+ + L-Histidine + 2 NADH  (cytosol)
   Genes: WP_013009752.1

3. Phosphoribosylpyrophosphate synthetase, EC 2.7.6.1
   ATP + Alpha-D-Ribose 5-phosphate <=> AMP + H+ + 5-Phospho-alpha-D-ribose 1-diphosphate  (cytosol)
   Genes: WP_013009424.1

4. ATP phosphoribosyltransferase, EC 2.4.2.17
   ATP + 5-Phospho-alpha-D-ribose 1-diphosphate => Diphosphate + 1-(5-Phosphoribosyl)-ATP  (cytosol)
   Genes: WP_013011561.1

5. Phosphoribosyl-ATP pyrophosphatase, EC 3.6.1.31
   H2O + 1-(5-Phosphoribosyl)-ATP => H+ + Diphosphate + 1-(5-Phosphoribosyl)-AMP  (cytosol)
   Genes: WP_013009628.1 or WP_013012240.1

6. Phosphoribosyl-AMP cyclohydrolase, EC 3.5.4.19
   H2O + 1-(5-Phosphoribosyl)-AMP => 1-(5-Phosphoribosyl)-5-[(5-phosphoribosylamino)methylideneamino]imidazole-4-carboxamide  (cytosol)
   Genes: WP_013009628.1 or WP_013012240.1

7. 1-(5-phosphoribosyl)-5-[(5-phosphoribosylamino)methylideneamino)imidazole-4-carboxamide isomerase, EC 5.3.1.16
   1-(5-Phosphoribosyl)-5-[(5-phosphoribosylamino)methylideneamino]imidazole-4-carboxamide <=> 5-[(5-phospho-1-deoxyribulos-1-ylamino)methylideneamino]-1-(5-phosphoribosyl)imidazole-4-carboxamide  (cytosol)
   Genes: WP_013012037.1

8. Imidazole-glycerol-3-phosphate synthase, EC 4.1.3.-
   L-Glutamine + 5-[(5-phospho-1-deoxyribulos-1-ylamino)methylideneamino]-1-(5-phosphoribosyl)imidazole-4-carboxamide => 5-Amino-1-(5-Phospho-D-ribosyl)imidazole-4-carboxamide + D-erythro-1-(Imidazol-4-yl)glycerol 3-phosphate + L-Glutamate + H+  (cytosol)
   Genes: WP_013012038.1 and WP_013012239.1

9. Imidazoleglycerol-phosphate dehydratase, EC 4.2.1.19
   D-erythro-1-(Imidazol-4-yl)glycerol 3-phosphate => H2O + 3-(Imidazol-4-yl)-2-oxopropyl phosphate  (cytosol)
   Genes: WP_013012039.1

Genes: WP_013011561.1, WP_013009752.1, WP_013010454.1, WP_013012038.1, WP_013012239.1, WP_013012039.1, WP_013009628.1, WP_013012240.1, WP_013012037.1, WP_013009424.1